Organism: Pseudohongiella spirulinae. Proteins placed by automatic annotation (unreviewed entries).

Other members. Genes: PS2015_2234 (A0A0S2KFB3)

Pathway: (R,R)-butane-2,3-diol biosynthesis (polyol metabolism) in Pseudohongiella spirulinae.
